RNA polymerase in Commensalibacter melissae AMU001

Genome GCF_003691365.1 (Alphaproteobacteria); 5 of 16 orthologous groups present.

- RpoA, DNA-directed RNA polymerase, alpha subunit/40 kD subunit (COG0202): D9V35_RS06895 (WP_110438382.1, 339 aa)
- RpoB, DNA-directed RNA polymerase, beta subunit/140 kD subunit (COG0085): D9V35_RS07045 (WP_122123907.1, 1390 aa)
- RpoC, DNA-directed RNA polymerase, beta' subunit/160 kD subunit (COG0086): D9V35_RS07040 (WP_122123906.1, 1416 aa)
- RpoD, DNA-directed RNA polymerase, sigma subunit (sigma70/sigma32) (COG0568): D9V35_RS01440 (WP_122122994.1, 302 aa), D9V35_RS06755 (WP_122123876.1, 651 aa)
- RpoZ, DNA-directed RNA polymerase, subunit K/omega (COG1758): D9V35_RS05630 (WP_110438163.1, 135 aa)
Not found in this genome: RpoE (COG1595), RpoE (COG3343), RpoEps (COG5503), RpoF (COG1460), RpoN (COG1508), FliA (COG1191), RPB5 (COG2012), RPB7 (COG1095), RPB9 (COG1594), RPB11 (COG1761), RPC10 (COG1996)
